Organism: Pachycephala philippinensis. Proteins placed by automatic annotation (unreviewed entries).

Sub-pathway: FMN from riboflavin (ATP route)
Step 1 of 1: riboflavin kinase (EC 2.7.1.26). Genes: Rfk (PACPHI_R11075, A0A7K9PDY7)
  riboflavin + ATP = FMN + ADP + H(+) [RHEA:14357]

Pathway: FMN biosynthesis (cofactor biosynthesis) in Pachycephala philippinensis.
